Isopentenyl diphosphate biosynthesis via DXP pathway in Pedobacter roseus

Class: Isoprenoid biosynthesis. Proteins placed by automatic annotation (unreviewed entries).

Sub-pathway: isopentenyl diphosphate from 1-deoxy-D-xylulose 5-phosphate
Step 1 of 6: 1-deoxy-D-xylulose-5-phosphate reductoisomerase (EC 1.1.1.267). Genes: dxr (H9L23_04715, A0A7G9QNR5)
  2-C-methyl-D-erythritol 4-phosphate + NADP(+) = 1-deoxy-D-xylulose 5-phosphate + NADPH + H(+) [RHEA:13717]
Step 2 of 6: 2-C-methyl-D-erythritol 4-phosphate cytidylyltransferase (EC 2.7.7.60). Genes: ispD (H9L23_08615, A0A7G9QL95)
  2-C-methyl-D-erythritol 4-phosphate + CTP + H(+) = 4-CDP-2-C-methyl-D-erythritol + diphosphate [RHEA:13429]
Step 3 of 6: 4-(cytidine 5'-diphospho)-2-C-methyl-D-erythritol kinase (EC 2.7.1.148). Genes: ispE (H9L23_14285, A0A7G9QAE5)
  4-CDP-2-C-methyl-D-erythritol + ATP = 4-CDP-2-C-methyl-D-erythritol 2-phosphate + ADP + H(+) [RHEA:18437]
Step 4 of 6: 2-C-methyl-D-erythritol 2,4-cyclodiphosphate synthase (EC 4.6.1.12). Genes: ispF (H9L23_24690, A0A7G9QFW6)
  4-CDP-2-C-methyl-D-erythritol 2-phosphate = 2-C-methyl-D-erythritol 2,4-cyclic diphosphate + CMP [RHEA:23864]
Step 5 of 6: (E)-4-hydroxy-3-methylbut-2-enyl-diphosphate synthase (flavodoxin) (EC 1.17.7.3); (E)-4-hydroxy-3-methylbut-2-enyl-diphosphate synthase (ferredoxin) (EC 1.17.7.1). Genes: ispG (H9L23_17285, A0A7G9QBZ6)
  (2E)-4-hydroxy-3-methylbut-2-enyl diphosphate + oxidized [flavodoxin] + H2O + 2 H(+) = 2-C-methyl-D-erythritol 2,4-cyclic diphosphate + reduced [flavodoxin] [RHEA:43604]
  (2E)-4-hydroxy-3-methylbut-2-enyl diphosphate + 2 oxidized [2Fe-2S]-[ferredoxin] + H2O = 2-C-methyl-D-erythritol 2,4-cyclic diphosphate + 2 reduced [2Fe-2S]-[ferredoxin] + H(+) [RHEA:26119]
Step 6 of 6: 4-hydroxy-3-methylbut-2-enyl diphosphate reductase (EC 1.17.7.4). Genes: ispH (H9L23_26340, A0A7G9QGS2)
  isopentenyl diphosphate + 2 oxidized [2Fe-2S]-[ferredoxin] + H2O = (2E)-4-hydroxy-3-methylbut-2-enyl diphosphate + 2 reduced [2Fe-2S]-[ferredoxin] + 2 H(+) [RHEA:24488]
  dimethylallyl diphosphate + 2 oxidized [2Fe-2S]-[ferredoxin] + H2O = (2E)-4-hydroxy-3-methylbut-2-enyl diphosphate + 2 reduced [2Fe-2S]-[ferredoxin] + 2 H(+) [RHEA:24825]
